Nitrate reduction (assimilation) in Enterococcus rotai

Class: Nitrogen metabolism. Proteins placed by automatic annotation (unreviewed entries).

Other members. Genes: ATZ35_02100 (A0A0U2WL55)
